Organism: Actinomyces bowdenii. Proteins placed by automatic annotation (unreviewed entries).

Sub-pathway: L-serine from 3-phospho-D-glycerate
Step 1 of 3: phosphoglycerate dehydrogenase (EC 1.1.1.95); 2-oxoglutarate reductase (EC 1.1.1.399). Genes: EII10_03750 (A0A3P1V8T6)
  (2R)-3-phosphoglycerate + NAD(+) = 3-phosphooxypyruvate + NADH + H(+) [RHEA:12641]
  (R)-2-hydroxyglutarate + NAD(+) = 2-oxoglutarate + NADH + H(+) [RHEA:49612]
Step 2 of 3: phosphoserine transaminase (EC 2.6.1.52). Genes: serC (EII10_03745, A0A3P1V950)
  O-phospho-L-serine + 2-oxoglutarate = 3-phosphooxypyruvate + L-glutamate [RHEA:14329]
  4-(phosphooxy)-L-threonine + 2-oxoglutarate = (R)-3-hydroxy-2-oxo-4-phosphooxybutanoate + L-glutamate [RHEA:16573]
Step 3 of 3: phosphoserine phosphatase (EC 3.1.3.3). Genes: serB (EII10_11955, A0A3P1UNT0)
  O-phospho-D-serine + H2O = D-serine + phosphate [RHEA:24873]
  O-phospho-L-serine + H2O = L-serine + phosphate [RHEA:21208]

Pathway: L-serine biosynthesis (amino-acid biosynthesis) in Actinomyces bowdenii.
